MapMan bin: Vesicle trafficking > post-Golgi trafficking > clathrin coated vesicle (CCV) machinery > AP-4 vacuole cargo adaptor complex > small subunit sigma (AP4S)
Species: Chara braunii
Database: MapMan bin assignment (PLAZA 5.0)
Identifier: 22.3.1.5.4
Parent bin: Vesicle trafficking > post-Golgi trafficking > clathrin coated vesicle (CCV) machinery > AP-4 vacuole cargo adaptor complex

Genes assigned to this bin (1):
- CBR_g2797
